Organism: Mus musculus (translated from human by orthology)
Modification: phosphorylation
Evidence: text mining, prediction, high-throughput screens or automatic expansion of pathway diagrams; not curated as such by hand; the effect may be indirect

Proteins and sites reported downstream:
Stat3: Tyr704 [REACH; PMID 32425930]; Tyr705 [REACH; PMID 32425930]; Ser727 [REACH; PMID 32425930]

Upstream protein: Il10ra
Protein name: Interleukin-10 receptor subunit alpha